Chorismate biosynthesis in Shuttleworthella satelles DSM 14600

Class: Metabolic intermediate biosynthesis. Proteins placed by automatic annotation (unreviewed entries).

Sub-pathway: chorismate from D-erythrose 4-phosphate and phosphoenolpyruvate
Step 1 of 7: 3-deoxy-7-phosphoheptulonate synthase (EC 2.5.1.54). Genes: GCWU000342_00324 (C4G8M7)
  D-erythrose 4-phosphate + phosphoenolpyruvate + H2O = 7-phospho-2-dehydro-3-deoxy-D-arabino-heptonate + phosphate [RHEA:14717]
Step 2 of 7: 3-dehydroquinate synthase (EC 4.2.3.4). Genes: aroB (GCWU000342_01160, C4GB59)
  7-phospho-2-dehydro-3-deoxy-D-arabino-heptonate = 3-dehydroquinate + phosphate [RHEA:21968]
Step 3 of 7: 3-dehydroquinate dehydratase (EC 4.2.1.10). Genes: aroD (GCWU000342_00429, C4G8Y1)
  3-dehydroquinate = 3-dehydroshikimate + H2O [RHEA:21096]
Step 4 of 7: shikimate dehydrogenase (NADP(+)) (EC 1.1.1.25); quinate/shikimate dehydrogenase [NAD(P)(+)] (EC 1.1.1.282); quinate/shikimate dehydrogenase (NAD(+)) (EC 1.1.1.24). Genes: aroE (GCWU000342_00430, C4G8Y3)
  shikimate + NADP(+) = 3-dehydroshikimate + NADPH + H(+) [RHEA:17737]
  shikimate + NAD(+) = 3-dehydroshikimate + NADH + H(+) [RHEA:17741]
  L-quinate + NAD(+) = 3-dehydroquinate + NADH + H(+) [RHEA:22364]
Step 5 of 7: shikimate kinase (EC 2.7.1.71). Genes: aroK (GCWU000342_00296, C4G8K0), aroK (GCWU000342_00428, C4G8Y0)
  shikimate + ATP = 3-phosphoshikimate + ADP + H(+) [RHEA:13121]
Step 6 of 7: 3-phosphoshikimate 1-carboxyvinyltransferase (EC 2.5.1.19). Genes: aroA (GCWU000342_01121, C4GB20)
  3-phosphoshikimate + phosphoenolpyruvate = 5-O-(1-carboxyvinyl)-3-phosphoshikimate + phosphate [RHEA:21256]
Step 7 of 7: chorismate synthase (EC 4.2.3.5). Genes: aroC (GCWU000342_00026, C4GA80)
  5-O-(1-carboxyvinyl)-3-phosphoshikimate = chorismate + phosphate [RHEA:21020]
